A KEGG organism pathway
Organism: Priestia koreensis (Prokaryotes > Bacteria > Bacilli > Priestia)
Projected from a reference pathway through KEGG orthologs, so not all of it need apply to this organism.

Interactions and regulation (reference wiring, genes placed by orthology)
IE339_19515 [iscS]/IE339_19670 [iscS]/IE339_20590 [iscS] activates IE339_06510 [TST].
IE339_19515 [iscS]/IE339_19670 [iscS]/IE339_20590 [iscS] activates IE339_09675 [tusA].
moaD binds IE339_03130 [moeB].
moaD activates IE339_03700 [MOCS2B].
IE339_19515 [iscS]/IE339_19670 [iscS]/IE339_20590 [iscS] activates IE339_03130 [moeB].
IE339_19515 [iscS]/IE339_19670 [iscS]/IE339_20590 [iscS] activates thiI.

Genes
IE339_19515: cysteine desulfurase [K04487; EC 2.8.1.7]
IE339_19670: IscS subfamily cysteine desulfurase [K04487; EC 2.8.1.7]
IE339_20590: cysteine desulfurase [K04487; EC 2.8.1.7]
IE339_06510: sulfurtransferase [K01011; EC 2.8.1.1, 2.8.1.2]
IE339_09675: sulfurtransferase TusA family protein [K04085; EC 2.8.1.-]
mnmA (IE339_19510): tRNA 2-thiouridine(34) synthase MnmA [K00566; EC 2.8.1.13]
IE339_03700: molybdenum cofactor biosynthesis protein MoaE [K03635; EC 2.8.1.12]
moaA (IE339_18760): GTP 3',8-cyclase MoaA [K03639; EC 4.1.99.22]
moaD (IE339_03705): molybdopterin converting factor subunit 1 [K03636]
IE339_03130: thiazole biosynthesis adenylyltransferase ThiF [K21029; EC 2.7.7.80]
moaC (IE339_01345): cyclic pyranopterin monophosphate synthase MoaC [K03637; EC 4.6.1.17]
IE339_20525: MogA/MoaB family molybdenum cofactor biosynthesis protein [K03638; EC 2.7.7.75]
thiI (IE339_20585): tRNA 4-thiouridine(8) synthase ThiI [K03151; EC 2.8.1.4]
thiS (IE339_03120): sulfur carrier protein ThiS [K03154]

This pathway is Sulfur relay system - Priestia koreensis.
KEGG pathway pks04122
Class: Genetic Information Processing > Folding, sorting and degradation
